L-methionine biosynthesis via salvage pathway in Botrimarina hoheduenensis

Class: Amino-acid biosynthesis. Proteins placed by automatic annotation (unreviewed entries).

Sub-pathway: L-methionine from S-methyl-5-thio-alpha-D-ribose 1-phosphate
Step 1 of 6: S-methyl-5-thioribose-1-phosphate isomerase (EC 5.3.1.23). Genes: mtnA (Pla111_01490, A0A5C5WCJ1)
  5-(methylsulfanyl)-alpha-D-ribose 1-phosphate = 5-(methylsulfanyl)-D-ribulose 1-phosphate [RHEA:19989]
Step 2 of 6: methylthioribulose 1-phosphate dehydratase (EC 4.2.1.109). Genes: mtnB (Pla111_25210, A0A5C5VY69)
  5-(methylsulfanyl)-D-ribulose 1-phosphate = 5-methylsulfanyl-2,3-dioxopentyl phosphate + H2O [RHEA:15549]
Step 3 of 6: acireductone synthase (EC 3.1.3.77). Genes: mtnC (Pla111_25190, A0A5C5VYQ7)
  5-methylsulfanyl-2,3-dioxopentyl phosphate + H2O = 1,2-dihydroxy-5-(methylsulfanyl)pent-1-en-3-one + phosphate [RHEA:21700]
Step 5 of 6: acireductone dioxygenase (Fe(2+)-requiring) (EC 1.13.11.54); acireductone dioxygenase (Ni(2+)-requiring) (EC 1.13.11.53). Genes: mtnD (Pla111_25200, A0A5C5VZI1)
  1,2-dihydroxy-5-(methylsulfanyl)pent-1-en-3-one + O2 = 4-methylsulfanyl-2-oxobutanoate + formate + 2 H(+) [RHEA:24504]
  1,2-dihydroxy-5-(methylsulfanyl)pent-1-en-3-one + O2 = 3-(methylsulfanyl)propanoate + CO + formate + 2 H(+) [RHEA:14161]
